# Protein modification > phosphorylation > STE protein kinase superfamily > protein kinase (MAP4K)

Organism: Vanilla planifolia
Source: MapMan bin assignment (PLAZA 5.0)

Genes assigned to this bin (7):
HPP92_007393, HPP92_009671, HPP92_010204, HPP92_017163, HPP92_019203, HPP92_022342, HPP92_022354

Identifier: 18.4.2.3
Parent bin: Protein modification > phosphorylation > STE protein kinase superfamily
